# Protein translocation > chloroplast > inner envelope TIC translocation system > AAA-ATPase motor complex > regulatory component YCF2

Organism: Glycine max
Source: MapMan bin assignment (MapMan store resource 533)

Genes assigned to this bin (4):
- glyma.02g229000
- glyma.03g092600
- glyma.16g065300
- q2pmm5

Identifier: 23.1.3.4.2
Parent bin: Protein translocation > chloroplast > inner envelope TIC translocation system > AAA-ATPase motor complex
